Organism: Cenchrus purpureus
Source: MapMan bin assignment (PLAZA 5.0)

Genes assigned to this bin (6):
GWHGAORA025820 GWHGAORA060966 GWHGAORA060905 GWHGAORA025445 GWHGAORA025810 GWHGAORA061292

MapMan bin: Redox homeostasis > thiol-based redox regulation > thioredoxin activities > plastidial thioredoxin (WCRKC)
Identifier: 10.4.3.9
Parent bin: Redox homeostasis > thiol-based redox regulation > thioredoxin activities
